One subsystem of EMBL GEMs Nocardia puris NBRC 108233, a genome-scale metabolic model of Nocardia puris NBRC 108233: 3 reactions and 10 genes.
The model file names no subsystems; reactions are grouped by the subsystem or pathway that their identifiers have in BiGG, VMH, KEGG or MetaCyc, so a group may be only a fragment of its pathway.

1. Acetyl-CoA synthase (propionate), EC 6.2.1.17
   ATP + CoA + Propionate (n-C3:0) → AMP + Propanoyl-CoA + Diphosphate  (cytosol)
   Genes: WP_067508553.1 or WP_067513198.1 or WP_084537958.1

2. Propionyl-CoA carboxylase, EC 6.4.1.3
   ATP + Bicarbonate + Propanoyl-CoA → ADP + H+ + (S)-Methylmalonyl-CoA + Phosphate  (cytosol)
   Genes: (WP_067510558.1 and WP_067511845.1) or (WP_067511843.1 and WP_067511845.1) or (WP_067511843.1 and WP_067513206.1) or (WP_067513968.1 and WP_084538076.1)

3. (S)-Methylmalonate semialdehyde:NAD+ oxidoreductase (CoA-propanoylating), EC 1.2.1.27
   CoA + NAD+ + (S)-Methylmalonate semialdehyde → CO2 + NADH + Propanoyl-CoA  (cytosol)
   Genes: WP_067508618.1

Genes: WP_067508553.1, WP_067513198.1, WP_084537958.1, WP_067508618.1, WP_067510558.1, WP_067511845.1, WP_067511843.1, WP_067513206.1, WP_067513968.1, WP_084538076.1

Subsystem: Propanoate metabolism